Bacterial secretion system - Ephemeroptericola cinctiostellae
KEGG pathway hyf03070
Organism: Ephemeroptericola cinctiostellae (Prokaryotes > Bacteria > Betaproteobacteria > Ephemeroptericola)
Derived from the reference map by orthology, which does not show that the pathway is active here.
Class: Environmental Information Processing > Membrane transport

## Genes
  tolC (DTO96_100737): Outer membrane protein TolC [K12340]
  hlyD (DTO96_101606): Hemolysin secretion protein D, plasmid [K11003]
  ltxB (DTO96_101607): Leukotoxin export ATP-binding protein LtxB [K11004]
  DTO96_102372: hypothetical protein [K03072]
  DTO96_102371: hypothetical protein [K03074]
  secE (DTO96_100128): Protein translocase subunit SecE [K03073]
  secG (DTO96_100068): Protein-export membrane protein SecG [K03075]
  secY (DTO96_100256): Protein translocase subunit SecY [K03076]
  DTO96_102373: hypothetical protein [K03210]
  yidC (DTO96_100416): Membrane protein insertase YidC [K03217]
  secA (DTO96_100568): Protein translocase subunit SecA [K03070; EC 7.4.2.8]
  ftsY (DTO96_100537): Signal recognition particle receptor FtsY [K03110]
  secB (DTO96_100916): Protein-export protein SecB [K03071]
  ffh (DTO96_100612): Signal recognition particle protein [K03106; EC 3.6.5.4]
  tatA (DTO96_100649): Sec-independent protein translocase protein TatA [K03116]
  tatB (DTO96_100650): Sec-independent protein translocase protein TatB [K03117]
  tatC (DTO96_100651): Sec-independent protein translocase protein TatC [K03118]
